Reactions with no subsystem in Mycobacterium fortuitum CT6
Subsystem of EMBL GEMs Mycobacterium fortuitum CT6, a genome-scale metabolic model of Mycobacterium fortuitum CT6. It holds 27 reactions and 19 genes.

1. Arsenate reductase (thioredoxin) (ASR2), EC 1.20.4.4
   Arsenate + Reduced thioredoxin → Arsenite + H2O + Oxidized thioredoxin  (cytosol)
   Genes: WP_036432590.1

2. 3 hydroxyacyl CoA dehydratase  3 hydroxydodecanoyl CoA (ECOAH5_2)
   (S)-3-Hydroxydodecanoyl-CoA ⇌ H2O + Trans Dodec 2 enoyl CoA  (cytosol)
   Genes: OF855_RS20840 [WP_003880056_1] or WP_038564001.1

3. NAD(P)H-flavin oxidoreductase (FLDO), EC 1.5.1.39
   Reduced FMN + Nicotinamide adenine dinucleotide phosphate → FMN + H+ + Nicotinamide adenine dinucleotide phosphate - reduced  (cytosol)
   Genes: OF855_RS21300 [WP_054602863_1]

4. 3 hydroxyacyl CoA dehydrogenase  acetoacetyl CoA (HACD1_2)
   Acetoacetyl-CoA + H+ + Nicotinamide adenine dinucleotide - reduced ⇌ Nicotinamide adenine dinucleotide + S 3 Hydroxybutyryl CoA  (cytosol)
   Genes: OF855_RS00545 [WP_003883220_1]

5. 3 hydroxyacyl CoA dehydratase  3 hydroxybutanoyl CoA (ECOAH1_2)
   S 3 Hydroxybutyryl CoA ⇌ Crotonoyl-CoA + H2O  (cytosol)
   Genes: OF855_RS20840 [WP_003880056_1] or WP_038564001.1

6. Acetohydroxy acid isomeroreductase (KARA1i), EC 1.1.1.86
   (S)-2-Acetolactate + H+ + Nicotinamide adenine dinucleotide phosphate - reduced → (R)-2,3-Dihydroxy-3-methylbutanoate + Nicotinamide adenine dinucleotide phosphate  (cytosol)
   Genes: ilvC [WP_003881153_1]

7. 3-ketoacyl-CoA thiolase (KAT2), EC 2.3.1.9
   3-Oxohexanoyl-CoA + Coenzyme A → Acetyl-CoA + Butanoyl-CoA  (cytosol)
   Genes: WP_003881721.1 or WP_054603075.1

8. Hydroxymethylglutaryl CoA synthase (ir) (HMGCOASi), EC 2.3.3.10
   Acetoacetyl-CoA + Acetyl-CoA + H2O → Coenzyme A + H+ + Hydroxymethylglutaryl CoA  (cytosol)

9. 3-ketoacyl-CoA thiolase (KAT3), EC 2.3.1.9
   3-Oxooctanoyl-CoA + Coenzyme A → Acetyl-CoA + Hexanoyl-CoA (n-C6:0CoA)  (cytosol)
   Genes: WP_003881721.1 or WP_054603075.1

10. 3-ketoacyl-CoA thiolase (KAT4), EC 2.3.1.9
   3-Oxodecanoyl-CoA + Coenzyme A → Acetyl-CoA + Octanoyl-CoA (n-C8:0CoA)  (cytosol)
   Genes: WP_003881721.1 or WP_054603075.1

11. 3-ketoacyl-CoA thiolase (KAT5), EC 2.3.1.9
   3-Oxododecanoyl-CoA + Coenzyme A → Acetyl-CoA + Decanoyl-CoA (n-C10:0CoA)  (cytosol)
   Genes: WP_003881721.1 or WP_054603075.1

12. 3-ketoacyl-CoA thiolase (KAT6), EC 2.3.1.9
   3-Oxotetradecanoyl-CoA + Coenzyme A → Acetyl-CoA + Dodecanoyl-CoA (n-C12:0CoA)  (cytosol)
   Genes: WP_003881721.1 or WP_054603075.1

13. 3-ketoacyl-CoA thiolase (KAT7), EC 2.3.1.9
   3-Oxohexadecanoyl-CoA + Coenzyme A → Acetyl-CoA + Tetradecanoyl-CoA (n-C14:0CoA)  (cytosol)
   Genes: WP_003881721.1 or WP_054603075.1

14. Nicotinate phosphoribosyltransferase (NCTPPRT)
   Nicotinate D-ribonucleotide + Diphosphate ⇌ H+ + Nicotinate + 5-Phospho-alpha-D-ribose 1-diphosphate  (cytosol)
   Genes: WP_054602902.1

15. NADH oxidase (NOX), EC 1.6.3.3
   H+ + Nicotinamide adenine dinucleotide - reduced + O2 → Hydrogen peroxide + Nicotinamide adenine dinucleotide  (cytosol)
   Genes: WP_054603477.1 and WP_054603478.1

16. OP4ENH3, EC 4.2.1.80
   H2O + 2-Oxopent-4-enoate → 4-Hydroxy-2-oxopentanoate  (cytosol)
   Genes: OF855_RS04515 [WP_004571468_1]

17. HOPNTAL3, EC 4.1.3.39
   4-Hydroxy-2-oxopentanoate → Acetaldehyde + Pyruvate  (cytosol)
   Genes: WP_054601858.1

18. Phosphoglycerate mutase (PGM_1), EC 5.4.2.12
   3-Phospho-D-glycerate ⇌ D-Glycerate 2-phosphate  (cytosol)
   Genes: OF855_RS29405 [WP_003884013_1] or gpgP [WP_054602715_1]

19. PPGKr, EC 3.1.3.9
   D-Glucose 6-phosphate + H2O → D-Glucose + Phosphate  (cytosol)
   Genes: ppgK [WP_054602094_1]

20. Phosphonate hydrogenase (periplasm) (PPTHpp)
   H2O + Phosphonate → H2 + Phosphate  (periplasm)
   Genes: WP_054602660.1

21. SCYSSL (SCYSSL_1)
   2 Reduced glutathione + S-Sulfo-L-cysteine ⇌ L-Cysteine + Oxidized glutathione + H+ + Sulfite  (cytosol)

22. Cysteine lyase (nadph) (CYSLY3)
   L-Cysteine + H+ + Nicotinamide adenine dinucleotide phosphate - reduced → L-Alanine + Hydrogen sulfide + Nicotinamide adenine dinucleotide phosphate  (cytosol)
   Genes: WP_054603612.1

23. Biomass reaction (Growth)
   0.000215957 10-Formyltetrahydrofolate + 0.497466 L-Alanine + 0.000215957 S-Adenosyl-L-methionine + 0.286451 L-Arginine + 0.233442 L-Asparagine + 0.233442 L-Aspartate + 52.4155 ATP + 0.00504062 Calcium + 0.00504062 Chloride + 0.000557809 Coenzyme A + 9.68419e-05 Co2+ + 0.129292 CTP + 0.000686609 Cu2+ + 0.0886878 L-Cysteine + 0.0253397 DATP + 0.0261638 DCTP + 0.0261638 DGTP + 0.0253397 DTTP + 0.000215957 Flavin adenine dinucleotide oxidized + 0.00650293 Fe2+ + 0.00756142 Fe3+ + 0.254849 L-Glutamine + 0.254849 L-Glutamate + 0.59329 Glycine + 0.208303 GTP + 47.0666 H2O + 0.0917461 L-Histidine + 0.281354 L-Isoleucine + 0.189029 Potassium + 0.436303 L-Leucine + 0.332324 L-Lysine + 0.148832 L-Methionine + 0.00840103 Magnesium + 0.000215957 5,10-Methylenetetrahydrofolate + 0.000669178 Mn2+ + 9.68419e-05 Menaquinol 8 + 0.00177318 Nicotinamide adenine dinucleotide + 0.000432883 Nicotinamide adenine dinucleotide phosphate + 0.179414 L-Phenylalanine + 0.214074 L-Proline + 0.000215957 Pyridoxal 5'-phosphate + 0.000215957 Riboflavin + 0.208977 L-Serine + 0.004201 Sulfate + 0.000215957 5,6,7,8-Tetrahydrofolate + 0.000215957 Thiamine diphosphate + 0.245675 L-Threonine + 0.0550478 L-Tryptophan + 0.133541 L-Tyrosine + 0.0968419 Undecaprenyl-diphospho-N-acetylmuramoyl-(N-acetylglucosamine)-L-ala-D-glu-meso-2,6-diaminopimeloyl-D-ala-D-ala + 0.139553 UTP + 0.409798 L-Valine + 0.000330231 Zinc → 52.2462 ADP + 52.2462 H+ + 52.242 Phosphate + 0.749462 Diphosphate  (cytosol)

24. O succinylhomoserine lyase  L cysteine (SHSL1_1)
   L-Cysteine + O-Succinyl-L-homoserine → H+ + Succinate + L Cystathionine  (cytosol)

25. Cystathionine g lyase (CYSTGL_1)
   H2O + L Cystathionine → 2-Oxobutanoate + L-Cysteine + Ammonium  (cytosol)
   Genes: WP_054601949.1

26. Cystathionine b lyase (CYSTL_1)
   H2O + L Cystathionine → L-Homocysteine + Ammonium + Pyruvate  (cytosol)
   Genes: WP_054601949.1

27. Cystathionine b synthase (CYSTS_2)
   L-Homocysteine + L-Serine → H2O + L Cystathionine  (cytosol)

Genes: WP_036432590.1, WP_054603612.1, WP_054601949.1, OF855_RS20840, WP_038564001.1, OF855_RS21300, OF855_RS00545, WP_054601858.1, ilvC, WP_003881721.1, WP_054603075.1, WP_054602902.1, WP_054603477.1, WP_054603478.1, OF855_RS04515, OF855_RS29405, gpgP, ppgK, WP_054602660.1